MapMan bin: RNA biosynthesis > RNA polymerase II-dependent transcription > transcription co-activation > SAGA complex > DUB histone deubiquitinating module > component UBP22
Species: Oryza alta
Database: MapMan bin assignment (PLAZA 5.0)
Identifier: 15.3.4.3.2.2
Parent bin: RNA biosynthesis > RNA polymerase II-dependent transcription > transcription co-activation > SAGA complex > DUB histone deubiquitinating module

Genes assigned to this bin (2):
- GWHGAZTO045772
- GWHGAZTO031785
